Organism: Physcomitrium patens
Source: MapMan bin assignment (PLAZA 5.0)

Genes assigned to this bin (2):
- LOC112276390 (NADH dehydrogenase [ubiquinone] iron-sulfur protein 6, mitochondrial)
- Pp3c23_13320

MapMan bin: Cellular respiration > oxidative phosphorylation > NADH dehydrogenase complex > non-core modules > component NduFS6
Identifier: 2.4.1.4.5
Parent bin: Cellular respiration > oxidative phosphorylation > NADH dehydrogenase complex > non-core modules
